Protein homeostasis > ubiquitin-proteasome system > 26S proteasome > 20S core particle > beta-type components > component beta type-3
Oryza sativa ssp. indica, MapMan bin assignment (PLAZA 5.0)

Identifier: 19.2.5.1.2.3
Parent bin: Protein homeostasis > ubiquitin-proteasome system > 26S proteasome > 20S core particle > beta-type components

Genes assigned to this bin (2):
- OsR498G0203101400.01
- OsR498G0613046600.01
